Organism: Homo sapiens

Predicted complexes listed under this subunit:
- PIM1, [this subunit] [hu.MAP]
- [this subunit], MARK2 [hu.MAP3]
- [this subunit], VEPH1, DLG5 [hu.MAP3]
- PIM1, [this subunit], PIM3, SDCBP2 [hu.MAP2]
- [this subunit], MARK1, CERT1 [hu.MAP2, hu.MAP3]
- FUCA1, [this subunit], MARK2, MARK1, CERT1 [hu.MAP3]

Subunit: MARK3